L-arginine degradation via AST pathway in Vreelandella songnenensis

Class: Amino-acid degradation. Proteins placed by automatic annotation (unreviewed entries).

Sub-pathway: L-glutamate and succinate from L-arginine
Step 2 of 5: N-succinylarginine dihydrolase (EC 3.5.3.23). Genes: astB (B0H98_101549, A0A2T0V8M9)
  N(2)-succinyl-L-arginine + 2 H2O + 2 H(+) = N(2)-succinyl-L-ornithine + 2 NH4(+) + CO2 [RHEA:19533]
Step 4 of 5: succinylglutamate-semialdehyde dehydrogenase (EC 1.2.1.71). Genes: astD (B0H98_101550, A0A2T0V8Q9)
  N-succinyl-L-glutamate 5-semialdehyde + NAD(+) + H2O = N-succinyl-L-glutamate + NADH + 2 H(+) [RHEA:10812]
Step 5 of 5: succinylglutamate desuccinylase (EC 3.5.1.96). Genes: astE (B0H98_108132, A0A2T0V0A0)
  N-succinyl-L-glutamate + H2O = L-glutamate + succinate [RHEA:15169]
